Sulfate assimilation in Coturnix japonica

Class: Sulfur metabolism. Proteins placed by automatic annotation (unreviewed entries).

Other members. Genes: PAPSS1 (A0A8C2TAW7), PAPSS2 (A0A8C2TM26)
